Organism: Homo sapiens

Components:
1. APBB1 (Amyloid beta precursor protein binding family B member 1, UniProt O00213)
2. SYDE1 (Rho GTPase-activating protein SYDE1, UniProt Q6ZW31)
3. APBB2 (Amyloid beta precursor protein binding family B member 2, UniProt Q92870)

hu.MAP: huMAP3_06591.1
Evidence: machine learning method evidence used in automatic assertion (ECO:0008004)

Complex: Predicted complex APBB1-APBB2-SYDE1
Complex Portal accession: CPX-23375